Glutathione metabolism in Cohaesibacter gelatinilyticus

Class: Sulfur metabolism. Proteins placed by automatic annotation (unreviewed entries).

Member: gamma-glutamyltransferase (EC 2.3.2.2); glutathione gamma-glutamate hydrolase (EC 3.4.19.13). Genes: SAMN06265368_3881 (A0A285PLN5)
  an N-terminal (5-L-glutamyl)-[peptide] + an alpha-amino acid = 5-L-glutamyl amino acid + an N-terminal L-alpha-aminoacyl-[peptide] [RHEA:23904]
  glutathione + H2O = L-cysteinylglycine + L-glutamate [RHEA:28807]
  an S-substituted glutathione + H2O = an S-substituted L-cysteinylglycine + L-glutamate [RHEA:59468]
Member: glutathione gamma-glutamate hydrolase (EC 3.4.19.13); gamma-glutamyltransferase (EC 2.3.2.2). Genes: SAMN06265368_0509 (A0A285NGC3)
  glutathione + H2O = L-cysteinylglycine + L-glutamate [RHEA:28807]
  an S-substituted glutathione + H2O = an S-substituted L-cysteinylglycine + L-glutamate [RHEA:59468]
  an N-terminal (5-L-glutamyl)-[peptide] + an alpha-amino acid = 5-L-glutamyl amino acid + an N-terminal L-alpha-aminoacyl-[peptide] [RHEA:23904]
